Protein modification > glycosylation > N-linked glycosylation > DPMS dolichol-phosphate-mannose synthase complex > catalytic component DPMS1
Solanum tuberosum, MapMan bin assignment (PLAZA 5.0)

Identifier: 18.1.1.2.1
Parent bin: Protein modification > glycosylation > N-linked glycosylation > DPMS dolichol-phosphate-mannose synthase complex

Genes assigned to this bin (1):
- LOC102596162 (dolichol-phosphate mannosyltransferase subunit 1)
